(S)-allantoin degradation in Coniophora puteana RWD-64-598 SS2

Class: Nitrogen metabolism. Proteins placed by automatic annotation (unreviewed entries).

Sub-pathway: allantoate from (S)-allantoin
Step 1 of 1: allantoinase (EC 3.5.2.5). Genes: CONPUDRAFT_121437 (A0A5M3MWF9)
  (S)-allantoin + H2O = allantoate + H(+) [RHEA:17029]
